Fe-Mo cofactor biosynthesis in Paractinoplanes atraurantiacus

Class: Cofactor biosynthesis. Proteins placed by automatic annotation (unreviewed entries).

Other members. Genes: SAMN05421748_13585 (A0A285KAJ5)
